Protein biosynthesis > ribosome biogenesis > small ribosomal subunit (SSU) > SSU proteome > component RPS12
Secale cereale, MapMan bin assignment (PLAZA 5.0)

Identifier: 17.1.3.1.13
Parent bin: Protein biosynthesis > ribosome biogenesis > small ribosomal subunit (SSU) > SSU proteome

Genes assigned to this bin (2):
- GWHGASIY008087
- GWHGASIY028691
